MapMan bin: RNA processing > RNA modification > tRNA methylation > TRM7-TRM732/TRM734 tRNA cytidine/guanosine-methyltransferase complex > component TRM7
Species: Marchantia polymorpha
Database: MapMan bin assignment (PLAZA 5.0)
Identifier: 16.5.7.2.1
Parent bin: RNA processing > RNA modification > tRNA methylation > TRM7-TRM732/TRM734 tRNA cytidine/guanosine-methyltransferase complex

Genes assigned to this bin (1):
- Mapoly0067s0013
